Ca activated K+ channels

Organism: Bos taurus
Source: Reactome R-BTA-1296052; GO: positive regulation of potassium ion transmembrane transport (GO:1901381)

Inferred computationally, by protein orthology, from the curated human pathway; names of forms and residue numbers follow that pathway's proteins.

Part of: Potassium Channels

Evidence (PubMed): 19149539, 20178789, 20859064, 19074509

Steps (the source gives no order):

Step 1: Activation of Ca2+ activated Potassium channels with small conductance
Reaction: K+ [cytosol] → K+ [extracellular region]
Enzyme or catalyst: Small conductance Ca2+ activated potassium channel [plasma membrane], potassium channel activity
Where:
  Small conductance Ca2+ activated potassium channel = complex of 4 Small conductance Ca2+ activated potassium channel subunits
  Small conductance Ca2+ activated potassium channel subunits = any of KCNN1, KCNN2, KCNN3
Evidence (PubMed): 19074509

Step 2: Activation of Ca2+ activated Potassium channels with large conductance
Reaction: K+ [cytosol] → K+ [extracellular region]
Enzyme or catalyst: BK channel [plasma membrane], potassium channel activity
Where:
  BK channel = complex of 4 BK channel beta subunit, 4 KCNMA1
  BK channel beta subunit = any of KCNMB1, KCNMB3, KCNMB4
Evidence (PubMed): 20859064, 20178789

Participating genes (7): KCNMA1, KCNMB1, KCNMB3, KCNMB4, KCNN1, KCNN2, KCNN3